One subsystem of EMBL GEMs Ensifer aridi TW10, a genome-scale metabolic model of Ensifer aridi TW10: 11 reactions and 7 genes.
The model file names no subsystems; reactions are grouped by the subsystem or pathway that their identifiers have in BiGG, VMH, KEGG or MetaCyc, so a group may be only a fragment of its pathway.

- H2O + NAD+ + Propanal → 2 H+ + NADH + Propionate (n-C3:0) in the cytosol. Aldehyde dehydrogenase  propanal  NAD, encoded by WP_026615327.1.
- H2O + NAD+ + Aminoacetaldehyde → Glycine + H+ + NADH in the cytosol. Aldehyde dehydrogenase  aminoacetaldehyde  NAD, encoded by WP_026615327.1.
- H2O + NAD+ + Hexanal → 2 H+ + Hexanoate (n-C6:0) + NADH in the cytosol. Aldehyde dehydrogenase  hexanal  NAD (EC 1.2.1.3, 1.2.1.36, 1.2.1.48), encoded by WP_026615327.1.
- H2O + Formamide → Formate + Ammonium in the cytosol. FORAMD (EC 3.5.1.49), encoded by WP_026615478.1.
- D Galactarate → H2O + 5 Dehydro 4 deoxy D glucarate in the cytosol. Galactarate dehydratase (EC 4.2.1.42), encoded by WP_034885435.1.
- 5 Dehydro 4 deoxy D glucarate → Pyruvate + 2 Hydroxy 3 oxopropanoate in the cytosol. 5 dehydro 4 deoxyglucarate aldolase (EC 4.1.2.20), no gene assigned.
- (R)-Glycerate + NAD+ ⇌ H+ + NADH + 2 Hydroxy 3 oxopropanoate in the cytosol. 2 hydroxy 3 oxopropionate reductase  NAD (EC 1.1.1, 1.1.1.60), encoded by WP_026613903.1.
- ATP + 2-Inosose → ADP + Dihydroxyacetone phosphate + 2 H+ + Malonate semialdehyde in the cytosol. Inositol catabolic reactions  lumped, no gene assigned.
- 3 H2O + Alpha L Arabinan → 3 L-Arabinose in the extracellular space. Alpha N arabinofuranosidase, encoded by WP_026615099.1.
- 2 H2O + Dextrin → 2 D-Glucose in the cytosol. Maltodextrin glucosidase  dextrin, encoded by WP_026617995.1.
- H+ + L-tartrate → CO2 + (R)-Glycerate in the cytosol. Tartrate decarboxylase (EC 4.1.1.73), encoded by WP_026614782.1.

Subsystem: Carbohydrates and related molecules